# Exopolysaccharide biosynthesis - Streptococcus pneumoniae INV200 (serotype 14)
KEGG pathway snv00543
Organism: Streptococcus pneumoniae INV200 (serotype 14) (Prokaryotes > Bacteria > Bacilli > Streptococcus)
Projected from a reference pathway through KEGG orthologs, so not all of it need apply to this organism.
Class: Metabolism > Glycan biosynthesis and metabolism

Extracellular polysaccharides or exopolysaccharides (EPS) are diverse macromolecules synthesized by microorganisms and secreted into the surrounding environment. Major parts of biofilms for bacterial communities are formed by exopolysaccharides, such as colonic acid, alginate, Psl polysaccharide, poly-N-acetyl-glucosamine and vibrio polysaccharide. Other examples of EPSs include amylovoran and stewartan in plant-pathogenic bacteria, as well as industrially used xanthan.

## Genes
cysE (SPNINV200_05210): serine acetyltransferase [K00640; EC 2.3.1.30]
